Pendulispora brunnea MSr12523
=============================

Carbohydrate-active enzymes of this genome, by CAZy family (locus or protein name [GenBank protein]).
Taxonomy ID: 2905690
Lineage: cellular organisms; Bacteria; Pseudomonadati; Myxococcota; Myxococcia; Myxococcales; Sorangiineae; Pendulisporaceae; Pendulispora
Glycoside Hydrolases (GH) in 168 proteins; GlycosylTransferases (GT) in 64 proteins; Polysaccharide Lyases (PL) in 11 proteins; Carbohydrate Esterases (CE) in 6 proteins; Carbohydrate-Binding Modules (CBM) in 57 proteins

GH1
  LZC95_51265 [WXA94790.1]
  LZC95_03800 [WXA95961.1]
GH2
  LZC95_27145 (fragment) [WXA90124.1]
  LZC95_03480 [WXA95899.1]
  LZC95_33170 [WXA91295.1]
  LZC95_31990 (fragment) [WXA91063.1]
  LZC95_14130 [WXA97967.1]
  LZC95_01645 [WXA95545.1]
  LZC95_53255 [WXA95178.1]
  LZC95_20820 [WXA99253.1]
GH2+CBM42+CBM42
  LZC95_01130 [WXB00294.1]
GH3
  LZC95_10755 [WXA97314.1]
  LZC95_33090 [WXA91280.1]
  LZC95_28195 [WXA90331.1]
  LZC95_38210 [WXB00252.1]
  LZC95_23695 (NagZ) [WXA99806.1]
  LZC95_19320 [WXA98959.1]
  LZC95_00515 [WXA95322.1]
  LZC95_04590 [WXA96116.1]
  LZC95_10590 [WXA97283.1]
  LZC95_16940 [WXA98510.1]
GH3+CBM6
  LZC95_32900 [WXA91242.1]
  LZC95_28570 [WXA90405.1]
GH5
  LZC95_04605 [WXA96118.1]
  LZC95_47835 [WXA94144.1]
  LZC95_48220 [WXA94220.1]
  LZC95_02030 [WXA95620.1]
  LZC95_04595 [WXA96117.1]
GH9
  LZC95_28020 [WXA90297.1]
GH12
  LZC95_32905 [WXA91243.1]
GH13
  LZC95_32390 [WXA91142.1]
  LZC95_21425 (TreZ) [WXA99369.1]
  LZC95_28210 [WXA90334.1]
  LZC95_06160 (TreZ) [WXA96421.1]
  LZC95_28865 [WXA90461.1]
  LZC95_03650 [WXA95931.1]
  LZC95_04680 [WXB00299.1]
  LZC95_31950 [WXA91055.1]
  LZC95_51985 [WXA94932.1]
GH13+GH13
  LZC95_21430 (GlgX) [WXA99370.1]
GH15
  LZC95_04550 [WXA96108.1]
  LZC95_46560 [WXA93905.1]
GH16
  LZC95_50595 [WXA94656.1]
  LZC95_27040 [WXA90104.1]
  LZC95_35910 [WXA91825.1]
  LZC95_34620 [WXA91581.1]
GH16+CBM13
  LZC95_30260 [WXA90725.1]
GH18
  LZC95_41440 [WXA92901.1]
  LZC95_25825 [WXA89911.1]
  LZC95_00295 [WXA95279.1]
  LZC95_48595 [WXA94293.1]
  LZC95_01900 [WXA95595.1]
  LZC95_27315 [WXA90158.1]
  LZC95_02405 [WXA95694.1]
  LZC95_37375 [WXA92112.1]
GH18+CBM5
  LZC95_48320 [WXA94240.1]
GH20
  LZC95_00550 [WXA95329.1]
  LZC95_27110 [WXA90117.1]
  LZC95_11530 [WXA97464.1]
  LZC95_38595 [WXA92353.1]
  LZC95_01035 [WXA95425.1]
GH20+CBM32
  LZC95_03525 [WXA95908.1]
GH23
  LZC95_00460 [WXA95311.1]
  LZC95_42390 [WXA93088.1]
  LZC95_44245 [WXB00269.1]
  LZC95_42120 [WXA93037.1]
GH23+CBM50
  LZC95_04285 [WXA96057.1]
  LZC95_37430 [WXA92123.1]
GH25
  LZC95_36265 [WXA91895.1]
  LZC95_36260 [WXA91894.1]
  LZC95_01790 [WXA95574.1]
GH27+CBM35+CBM13
  LZC95_28215 [WXA90335.1]
GH27+CBM51
  LZC95_33010 [WXA91264.1]
  LZC95_26270 [WXA89995.1]
  LZC95_00155 [WXA95251.1]
  LZC95_30295 [WXA90732.1]
GH27+CBM51+CBM32
  LZC95_32840 [WXA91230.1]
GH28
  LZC95_30715 [WXA90814.1]
GH29
  LZC95_43780 [WXA93363.1]
  LZC95_43480 [WXA93303.1]
GH29+CBM32
  LZC95_37660 [WXA92169.1]
GH31
  LZC95_05240 [WXA96239.1]
  LZC95_32875 [WXA91237.1]
  LZC95_28915 [WXA90470.1]
  LZC95_06935 [WXA96572.1]
GH33
  LZC95_14140 [WXA97969.1]
GH35
  LZC95_46080 [WXA93812.1]
  LZC95_46225 [WXA93840.1]
  LZC95_20605 [WXA99211.1]
GH43
  LZC95_34190 [WXA91495.1]
  LZC95_46220 [WXA93839.1]
  LZC95_46215 [WXA93838.1]
GH57
  LZC95_52580 [WXA95047.1]
GH63
  LZC95_30300 [WXA90733.1]
GH64
  LZC95_01670 [WXA95550.1]
GH65
  LZC95_06730 [WXA96534.1]
GH71
  LZC95_27700 [WXA90234.1]
GH75
  LZC95_34080 [WXA91474.1]
  LZC95_26455 [WXA90032.1]
GH76
  LZC95_47210 [WXA94029.1]
GH77
  LZC95_18885 (MalQ) [WXA98876.1]
  LZC95_13170 (MalQ) [WXA97781.1]
GH87
  LZC95_50605 [WXA94658.1]
  LZC95_03610 [WXA95923.1]
GH87+CBM32
  LZC95_01285 [WXA95473.1]
  LZC95_51055 [WXA94748.1]
GH88
  LZC95_30710 [WXA90813.1]
  LZC95_34010 [WXA91460.1]
GH89
  LZC95_13740 [WXA97891.1]
GH92
  LZC95_24775 [WXB00017.1]
  LZC95_41975 [WXA93008.1]
  LZC95_41465 [WXA92906.1]
  LZC95_02735 [WXA95756.1]
  LZC95_47620 [WXA94101.1]
  LZC95_53220 [WXA95171.1]
GH92+CBM32+CBM13
  LZC95_00560 [WXA95331.1]
GH95
  LZC95_29110 [WXA90504.1]
  LZC95_01005 [WXA95419.1]
  LZC95_29730 [WXA90621.1]
GH97
  LZC95_43600 [WXA93327.1]
GH99
  LZC95_48550 [WXA94284.1]
GH104
  LZC95_28205 [WXA90333.1]
GH105
  LZC95_00730 [WXA95365.1]
  LZC95_51065 [WXA94750.1]
  LZC95_50850 [WXA94707.1]
GH106
  LZC95_49005 [WXA94373.1]
GH113
  LZC95_45665 [WXA93730.1]
GH114
  LZC95_16015 [WXA98332.1]
GH125
  LZC95_50525 [WXA94642.1]
GH128
  LZC95_34170 [WXA91492.1]
GH142+CBMnc
  LZC95_47825 [WXA94142.1]
GH166+CE21
  LZC95_06310 [WXA96451.1]
GH171
  LZC95_09995 [WXA97166.1]
  LZC95_40935 [WXA92801.1]
  LZC95_06255 [WXA96440.1]
GH172
  LZC95_00160 [WXA95252.1]
GH176
  LZC95_30285 [WXA90730.1]
GH183
  LZC95_51830 [WXA94902.1]
GH195
  LZC95_13550 [WXA97854.1]
GHnc
  LZC95_21710 [WXA99424.1]
  LZC95_41400 [WXA92893.1]
  LZC95_12040 [WXA97561.1]
  LZC95_02840 [WXA95776.1]
  LZC95_27290 [WXA90153.1]
  LZC95_41635 [WXA92940.1]
  LZC95_03500 [WXA95903.1]
  LZC95_17705 [WXA98654.1]
  LZC95_49190 [WXA94410.1]
GT1
  LZC95_25060 [WXB00073.1]
  LZC95_28050 [WXA90302.1]
  LZC95_34660 [WXA91589.1]
  LZC95_16900 [WXA98505.1]
  LZC95_31530 [WXA90974.1]
  LZC95_09845 (fragment) [WXA97136.1]
GT2
  LZC95_45475 [WXA93693.1]
  LZC95_45640 [WXA93725.1]
  LZC95_52100 [WXA94955.1]
  LZC95_42695 [WXA93149.1]
  LZC95_25115 [WXB00083.1]
  LZC95_38400 [WXA92315.1]
  LZC95_15900 [WXA98310.1]
  LZC95_30890 [WXA90848.1]
  LZC95_34790 [WXA91615.1]
  LZC95_32800 [WXA91222.1]
  LZC95_13115 [WXA97770.1]
  LZC95_45565 [WXA93711.1]
  LZC95_43210 [WXA93250.1]
GT4
  LZC95_38200 [WXA92276.1]
  LZC95_38195 [WXA92275.1]
  LZC95_06340 (PelF) [WXA96457.1]
  LZC95_12350 [WXA97622.1]
  LZC95_22630 [WXA99598.1]
  LZC95_13950 [WXA97931.1]
  LZC95_38390 [WXA92313.1]
  LZC95_02075 [WXA95628.1]
  LZC95_22635 [WXA99599.1]
  LZC95_07405 [WXA96660.1]
  LZC95_14025 [WXA97946.1]
  LZC95_26975 [WXA90091.1]
  LZC95_36820 [WXA92002.1]
  LZC95_14005 [WXA97942.1]
  LZC95_30080 [WXA90689.1]
  LZC95_30280 [WXA90729.1]
  LZC95_46805 [WXA93952.1]
  LZC95_39260 (fragment) [WXA92477.1]
  LZC95_13970 [WXA97935.1]
  LZC95_22675 [WXA99607.1]
  LZC95_30945 [WXA90859.1]
  LZC95_22650 [WXA99602.1]
  LZC95_13980 (fragment) [WXA97937.1]
GT5
  LZC95_16745 (GlgA) [WXA98474.1]
  LZC95_10585 [WXA97282.1]
GT9
  LZC95_45510 [WXA93700.1]
GT19
  LZC95_22015 (LpxB) [WXA99483.1]
GT20
  LZC95_46180 [WXA93831.1]
  LZC95_07540 (fragment) [WXA96687.1]
GT21
  LZC95_17125 [WXA98542.1]
GT28
  LZC95_39310 [WXA92487.1]
  LZC95_47975 [WXA94171.1]
GT35
  LZC95_35270 (GlgP) (fragment) [WXA91701.1]
  LZC95_18650 (GlgP) [WXA98833.1]
GT51
  LZC95_18555 (PbpC) [WXA98815.1]
  LZC95_47585 [WXA94095.1]
  LZC95_43960 [WXA93398.1]
GT87
  LZC95_51480 [WXA94833.1]
GT105
  LZC95_45435 [WXA93685.1]
GT119
  LZC95_39315 (FtsW) [WXA92488.1]
  LZC95_36560 (RodA) [WXA91950.1]
GTnc
  LZC95_13960 [WXA97933.1]
  LZC95_18415 [WXA98792.1]
  LZC95_39810 [WXA92581.1]
  LZC95_46800 [WXA93951.1]
PL6
  LZC95_47965 [WXA94169.1]
PL7
  LZC95_03100 [WXA95827.1]
  LZC95_04750 [WXA96145.1]
  LZC95_23260 [WXA99721.1]
PL20
  LZC95_28705 [WXB00235.1]
PL31
  LZC95_03050 [WXA95817.1]
PL31+CBM32
  LZC95_51835 [WXA94903.1]
PL34
  LZC95_23290 [WXA99727.1]
PL38
  LZC95_25605 [WXB00178.1]
PLnc
  LZC95_44265 [WXA93458.1]
  LZC95_40165 [WXA92650.1]
CE3
  LZC95_00925 [WXA95403.1]
  LZC95_48330 [WXA94242.1]
CE4
  LZC95_52535 [WXA95038.1]
  LZC95_23495 (fragment) [WXB00215.1]
CE9
  LZC95_00275 (NagA) [WXA95275.1]
CBM2+GH18
  LZC95_01950 [WXA95605.1]
  LZC95_51075 [WXA94752.1]
  LZC95_32240 [WXA91112.1]
CBM6+CBM6
  LZC95_29150 [WXA90512.1]
CBM6+GH87
  LZC95_02210 [WXA95655.1]
CBM12+GH18
  LZC95_43225 [WXA93253.1]
  LZC95_26445 [WXA90030.1]
CBM13
  LZC95_28410 [WXA90374.1]
  LZC95_01315 [WXA95479.1]
  LZC95_09210 [WXA97012.1]
  LZC95_02230 [WXA95659.1]
CBM13+GH18
  LZC95_30265 [WXA90726.1]
CBM13+GH55
  LZC95_43145 [WXA93238.1]
CBM16+GH18
  LZC95_51070 [WXA94751.1]
CBM32
  LZC95_49595 [WXA94488.1]
  LZC95_04970 [WXA96187.1]
CBM32+CBM32+GH2
  LZC95_02090 [WXA95631.1]
CBM32+CBM32+GH3
  LZC95_13845 [WXA97910.1]
CBM32+GH55
  LZC95_29175 [WXA90517.1]
CBM32+GH64
  LZC95_41720 [WXA92957.1]
CBM32+GH92
  LZC95_00520 [WXA95323.1]
CBM35
  LZC95_00735 [WXA95366.1]
  LZC95_27430 [WXA90181.1]
CBM35+GH5
  LZC95_06100 [WXA96409.1]
  LZC95_48590 [WXA94292.1]
CBM42+GH43
  LZC95_50455 [WXA94628.1]
CBM48+GH13
  LZC95_13175 (GlgX) [WXA97782.1]
CBM50
  LZC95_42610 [WXA93132.1]
  LZC95_21150 [WXA99315.1]
CBM56+GH16
  LZC95_01965 [WXA95608.1]
CBM63
  LZC95_00625 [WXA95344.1]
CBM67+CBMnc+GH78
  LZC95_01450 [WXA95506.1]
CBMnc
  LZC95_13945 [WXA97930.1]